Organism: Medicago truncatula
Source: PlantRegMap
Method: promoter scan with the factor's binding motif, no further support

Genes with the motif in their promoter (526):
Medtr4g094925, Medtr1988s0010, Medtr4g028540, Medtr3g465580, Medtr7g092710, Medtr0004s0260, Medtr3g103090, Medtr0837s0020, Medtr8g461690, Medtr2g069500, Medtr5g025080, Medtr2g075460, Medtr2g019360, Medtr7g106380, Medtr4g109100, Medtr5g076525, Medtr4g045723, Medtr4g126010, Medtr3g118300, Medtr4g079260, Medtr3g096650, Medtr7g073070, Medtr3g078310, Medtr7g028553, Medtr0237s0070,
Medtr8g027530, Medtr5g071147, Medtr3g099777, Medtr4g045737, Medtr3g031350, Medtr1101s0010, Medtr1g095500, Medtr7g114910, Medtr1240s0010, Medtr8g089020, Medtr3g107420, Medtr7g021060, Medtr1g101130, Medtr5g034550, Medtr8g064440, Medtr2g100440, Medtr8g075640, Medtr3g092220, Medtr6g093180, Medtr6g079450, Medtr1g022250, Medtr3g020980, Medtr6g046583, Medtr6g069240, Medtr8g091480,
Medtr1g020050, Medtr3g016255, Medtr4g040010, Medtr7g095380, Medtr1g115130, Medtr3g451310, Medtr0444s0010, Medtr3g072070, Medtr2g013330, Medtr1g012950, Medtr4g044687, Medtr1g027820, Medtr5g070960, Medtr1g100375, Medtr8g032470, Medtr1g047800, Medtr8g060550, Medtr5g041710, Medtr3g055600, Medtr6g024205, Medtr8g088390, Medtr1g090667, Medtr0219s0100, Medtr6g037080, Medtr2132s0010,
Medtr1g114750, Medtr3g077810, Medtr7g094150, Medtr4g073520, Medtr7g081465, Medtr6g056100, Medtr0097s0010, Medtr7g050480, Medtr3g467470, Medtr2g054920, Medtr1g013820, Medtr8g023830, Medtr3g067785, Medtr3g052710, Medtr3g097320, Medtr5g077245, Medtr2g065338, Medtr3g053980, Medtr1g029220, Medtr7g069850, Medtr3g074670, Medtr7g022750, Medtr5g082120, Medtr1g046850, Medtr1g044105,
Medtr0418s0010, Medtr3g046487, Medtr2g064370, Medtr4g086760, Medtr8g088140, Medtr5g423980, Medtr1g114690, Medtr0715s0040, Medtr8g099205, Medtr3g008270, Medtr4g100510, Medtr1072s0010, Medtr0009s0270, Medtr2g032070, Medtr5g069820, Medtr5g009780, Medtr0837s0010, Medtr7g030040, Medtr7g068700, Medtr7g028482, Medtr5g037700, Medtr7g079650, Medtr1g032470, Medtr7g065910, Medtr5g012730,
Medtr7g038710, Medtr2g088740, Medtr0001s0700, Medtr1g015570, Medtr8g032940, Medtr7g080480, Medtr8g044930, Medtr3g091570, Medtr5g080780, Medtr2g065360, Medtr1g010010, Medtr1591s0010, Medtr5g024750, Medtr4g117060, Medtr8g466250, Medtr4g119570, Medtr1g028060, Medtr2g041250, Medtr2167s0010, Medtr0057s0070, Medtr4g053905, Medtr4g070010, Medtr5g085480, Medtr7g095280, Medtr1g081660,
Medtr4g097690, Medtr5g009340, Medtr8g059200, Medtr3g093670, Medtr5g087480, Medtr4g021570, Medtr2g022120, Medtr1g075130, Medtr2g072650, Medtr1g007880, Medtr7g046515, Medtr3g013960, Medtr8g104810, Medtr0089s0130, Medtr1g051570, Medtr5g070490, Medtr4g016445, Medtr1g071540, Medtr5g059050, Medtr7g089330, Medtr1751s0010, Medtr7g091140, Medtr6g029435, Medtr5g072340, Medtr8g027380,
Medtr5g092960, Medtr1g094270, Medtr1g107310, Medtr8g445340, Medtr4g087280, Medtr8g070115, Medtr1g028070, Medtr8g059210, Medtr6g045010, Medtr2g088300, Medtr0350s0030, Medtr2g073090, Medtr6g034655, Medtr2g006740, Medtr1g009770, Medtr8g069920, Medtr3g092360, Medtr7g050490, Medtr1g100767, Medtr6g014055, Medtr2g084805, Medtr6g081280, Medtr2g041260, Medtr6g061800, Medtr1g106935,
Medtr7g115120, Medtr1811s0010, Medtr2g014050, Medtr1g039310, Medtr3g114370, Medtr1g030060, Medtr4g050330, Medtr0029s0020, Medtr4g094742, Medtr3g108780, Medtr8g044920, Medtr4g035845, Medtr2g105770, Medtr8g106570, Medtr0960s0010, Medtr6g084200, Medtr0260s0010, Medtr5g064620, Medtr2g040070, Medtr2g435990, Medtr0644s0020, Medtr4g006840, Medtr2g102470, Medtr5g009540, Medtr7g074620,
Medtr0992s0010, Medtr1g079860, Medtr6g466430, Medtr5g075980, Medtr1g040855, Medtr7g060080, Medtr4g081550, Medtr0030s0270, Medtr3g023640, Medtr8g094610, Medtr2g038655, Medtr3g111600, Medtr0035s0050, Medtr5g066280, Medtr4g094800, Medtr3g107510, Medtr5g085070, Medtr5g014410, Medtr7g027020, Medtr4g065800, Medtr6g012230, Medtr1g075400, Medtr5g027085, Medtr5g060015, Medtr5g095835,
Medtr4g045670, Medtr7g118335, Medtr3g108270, Medtr2g075970, Medtr7g100760, Medtr1g047150, Medtr1676s0010, Medtr1548s0010, Medtr3g108490, Medtr1g078130, Medtr2g089320, Medtr5g071470, Medtr0089s0070, Medtr5g066440, Medtr7g106390, Medtr6g463770, Medtr7g076703, Medtr6g013220, Medtr0179s0030, Medtr1g014150, Medtr8g015860, Medtr1854s0010, Medtr2g006360, Medtr2g078940, Medtr0039s0180,
Medtr5g464620, Medtr8g028825, Medtr8g009322, Medtr2g034445, Medtr1g105585, Medtr8g086120, Medtr7g010875, Medtr8g090320, Medtr8g076220, Medtr5g075000, Medtr3g096800, Medtr7g071103, Medtr8g087470, Medtr7g014310, Medtr4g125023, Medtr4g057665, Medtr6g044400, Medtr6g460710, Medtr1g104500, Medtr6g088180, Medtr1016s0010, Medtr1g050428, Medtr8g067580, Medtr4g084520, Medtr1g054545,
Medtr0336s0030, Medtr7g105550, Medtr4g107410, Medtr8g030680, Medtr3g102010, Medtr5g041255, Medtr8g045745, Medtr5g080480, Medtr3g099010, Medtr8g074070, Medtr1g062580, Medtr8g014410, Medtr5g085317, Medtr7g072680, Medtr5g037790, Medtr0223s0010, Medtr3g102850, Medtr5g088215, Medtr3g457840, Medtr8g442840, Medtr8g059730, Medtr0057s0180, Medtr6g004610, Medtr3g117530, Medtr3g448820,
Medtr3g040140, Medtr7g094160, Medtr1g010040, Medtr1245s0010, Medtr3g106630, Medtr1g017250, Medtr8g031960, Medtr0663s0040, Medtr7g016790, Medtr5g004810, Medtr1866s0010, Medtr2g072850, Medtr0237s0060, Medtr4g119160, Medtr4g109970, Medtr2g461670, Medtr3g109720, Medtr5g085705, Medtr4g014770, Medtr4g063620, Medtr6g033515, Medtr2g083670, Medtr3g012250, Medtr5g078975, Medtr8g099610,
Medtr7g056603, Medtr7g028815, Medtr6g464160, Medtr6g072867, Medtr2g097690, Medtr3g049113, Medtr1347s0010, Medtr4g027330, Medtr1g007180, Medtr8g465250, Medtr3g087980, Medtr7g034260, Medtr1740s0010, Medtr1g028390, Medtr4g073400, Medtr8g073390, Medtr2g079590, Medtr3g028260, Medtr7g071873, Medtr6g046375, Medtr2g014250, Medtr4g094010, Medtr3g007260, Medtr4g088575, Medtr7g086790,
Medtr1g036660, Medtr8g019060, Medtr3g115410, Medtr2g079160, Medtr5g072250, Medtr5g016470, Medtr0109s0050, Medtr4g115730, Medtr2g040075, Medtr1g076990, Medtr7g065700, Medtr1g047160, Medtr6g059870, Medtr0143s0020, Medtr3g110500, Medtr3g026875, Medtr4g075150, Medtr1g033940, Medtr1g031368, Medtr4g014060, Medtr2g461400, Medtr8g074880, Medtr4g065405, Medtr3g096320, Medtr3g012240,
Medtr3g026893, Medtr6g092533, Medtr1g052310, Medtr1g017260, Medtr2g030800, Medtr1g099050, Medtr0677s0030, Medtr5g008260, Medtr3g108940, Medtr5g029660, Medtr3g114300, Medtr5g009370, Medtr2057s0010, Medtr4g097005, Medtr5g090810, Medtr6g065615, Medtr5g470710, Medtr6g069580, Medtr4g465410, Medtr5g095335, Medtr1g102425, Medtr1g049140, Medtr3g029670, Medtr8g047030, Medtr1g085160,
Medtr1742s0010, Medtr5g058700, Medtr0038s0010, Medtr1g116060, Medtr7g100040, Medtr5g019030, Medtr8g102050, Medtr8g052425, Medtr8g046940, Medtr4g130390, Medtr3g464170, Medtr8g071980, Medtr3g026088, Medtr5g076060, Medtr8g008830, Medtr1307s0010, Medtr2g090930, Medtr5g099170, Medtr6g074695, Medtr5g059485, Medtr6g079440, Medtr2g018680, Medtr3g028560, Medtr6g022700, Medtr4g122930,
Medtr0891s0010, Medtr7g029275, Medtr2g088950, Medtr1503s0010, Medtr4g068520, Medtr4g036980, Medtr1g046660, Medtr3g103270, Medtr1313s0010, Medtr4g039657, Medtr3g053790, Medtr1563s0010, Medtr7g086070, Medtr8g079540, Medtr0047s0050, Medtr7g117585, Medtr7g069450, Medtr1g110770, Medtr8g445940, Medtr5g080790, Medtr8g092450, Medtr2g016660, Medtr6g037320, Medtr1976s0010, Medtr5g062365,
Medtr8g096550, Medtr1g016460, Medtr1g082770, Medtr0008s0430, Medtr7g113450, Medtr8g098940, Medtr8g026680, Medtr3g108260, Medtr8g077080, Medtr4g094330, Medtr8g006650, Medtr6g023550, Medtr8g063810, Medtr8g078830, Medtr5g005940, Medtr1g070390, Medtr5g015985, Medtr5g008060, Medtr1g021915, Medtr1g105495, Medtr5g072140, Medtr6g037090, Medtr7g092030, Medtr5g085490, Medtr5g078363,
Medtr6g057540, Medtr4g106880, Medtr5g009790, Medtr4g128670, Medtr3g032560, Medtr4g015215, Medtr7g065210, Medtr7g018110, Medtr8g012570, Medtr7g072210, Medtr8g104540, Medtr3g463910, Medtr4g094815, Medtr2g086110, Medtr5g096980, Medtr5g063020, Medtr3g056635, Medtr0353s0010, Medtr0199s0020, Medtr5g080655, Medtr0143s0050, Medtr8g090135, Medtr5g025015, Medtr7g065690, Medtr7g033395,
Medtr0428s0020

Regulon: Medtr5g076270 targets
